TRNA-queuosine biosynthesis in Falsihalocynthiibacter arcticus

Class: tRNA modification. Proteins placed by automatic annotation (unreviewed entries).

Member: tRNA-guanosine(34) preQ1 transglycosylase (EC 2.4.2.29). Genes: tgt (RC74_19465, A0A126V4E2)
  7-aminomethyl-7-carbaguanine + guanosine(34) in tRNA = 7-aminomethyl-7-carbaguanosine(34) in tRNA + guanine [RHEA:24104]
Member: S-adenosylmethionine:tRNA ribosyltransferase-isomerase (EC 2.4.99.17). Genes: queA (RC74_15165, A0A126V2C3)
  7-aminomethyl-7-carbaguanosine(34) in tRNA + S-adenosyl-L-methionine = epoxyqueuosine(34) in tRNA + adenine + L-methionine + 2 H(+) [RHEA:32155]
